# Ubiquinone biosynthesis monooxygenase COQ6 (Ubiquinone biosynthesis monooxygenase COQ6, mitochondrial, Coq6, UniProt Q9VMQ5)

Organism: Drosophila melanogaster
EC: 1.14.13.-

## Function
FAD-dependent monooxygenase required for the C5-ring hydroxylation during ubiquinone biosynthesis. Catalyzes the hydroxylation of 3-polyprenyl-4-hydroxybenzoic acid to 3-polyprenyl-4,5-dihydroxybenzoic acid. The electrons required for the hydroxylation reaction may be funneled indirectly from NADPH via a ferredoxin/ferredoxin reductase system to COQ6.

## Reactions catalysed
2-Hexaprenyl-6-methoxyphenol + Oxygen => 2-Hexaprenyl-6-methoxy-1,4-benzoquinone + Water